# Cell division > cell cycle organisation > sister chromatid separation > cohesin establishment

Organism: Lotus japonicus
Source: MapMan bin assignment (MapMan store resource 543)

Cell division > cell cycle organisation > sister chromatid separation > cohesin establishment > cohesin cofactor (WAPL) (3):
lotjagi6g1v0334600_lc, lotjagi4g1v0054000, lotjagi6g1v0334700

Cell division > cell cycle organisation > sister chromatid separation > cohesin establishment > cohesin cofactor (PDS5) (8):
- lotjagi1g1v0099300
- lotjagi1g1v0160100
- lotjagi1g1v0378300_lc
- lotjagi3g1v0350400
- lotjagi3g1v0350600
- lotjagi4g1v0005800
- lotjagi5g1v0054300
- lotjagi6g1v0282400

Cell division > cell cycle organisation > sister chromatid separation > cohesin establishment > N-acetyltransferase cohesin cofactor (CTF7) (1):
lotjagi1g1v0736600

Identifier: 13.2.5.3
Parent bin: Cell division > cell cycle organisation > sister chromatid separation
Child terms with annotated genes: Cell division > cell cycle organisation > sister chromatid separation > cohesin establishment > cohesin cofactor (WAPL) (3); Cell division > cell cycle organisation > sister chromatid separation > cohesin establishment > cohesin cofactor (PDS5) (8); Cell division > cell cycle organisation > sister chromatid separation > cohesin establishment > N-acetyltransferase cohesin cofactor (CTF7) (1)
